EMBL GEMs Gordonia sputi NBRC 100414: Nucleotide Salvage Pathway
Organism: Gordonia sputi NBRC 100414
81 reactions and 60 genes.
The model file names no subsystems; reactions are grouped by the subsystem or pathway that their identifiers have in BiGG, VMH, KEGG or MetaCyc, so a group may be only a fragment of its pathway.

- Adenosine + H+ + H2O → Inosine + Ammonium in the cytosol. Adenosine deaminase (EC 3.5.4.4), encoded by WP_005205838.1 or WP_005207154.1 or WP_005207855.1.
- H2O + Inosine → Hypoxanthine + D-Ribose in the cytosol. Inosine hydrolase (EC 3.2.2.8), encoded by WP_005202881.1.
- H2O + Hypoxanthine + NAD+ → H+ + NADH + Xanthine in the cytosol. Hypoxanthine dehydrogenase (EC 1.17.1.4), encoded by WP_005209309.1.
- Phosphate + Xanthosine ⇌ Alpha-D-Ribose 1-phosphate + Xanthine in the cytosol. Purine-nucleoside phosphorylase (Xanthosine) (EC 2.4.2.1), encoded by WP_039856598.1.
- Adenosine + Phosphate ⇌ Adenine + Alpha-D-Ribose 1-phosphate in the cytosol. Purine-nucleoside phosphorylase (Adenosine) (EC 2.4.2.1), encoded by WP_039856598.1.
- Adenine + 5-Phospho-alpha-D-ribose 1-diphosphate → AMP + Diphosphate in the cytosol. Adenine phosphoribosyltransferase (EC 2.4.2.8), encoded by WP_005202621.1.
- Deoxyadenosine + Phosphate ⇌ 2-Deoxy-D-ribose 1-phosphate + Adenine in the cytosol. Purine-nucleoside phosphorylase (Deoxyadenosine) (EC 2.4.2.1), encoded by WP_039856598.1.
- Deoxyguanosine + Phosphate ⇌ 2-Deoxy-D-ribose 1-phosphate + Guanine in the cytosol. Purine-nucleoside phosphorylase (Deoxyguanosine) (EC 2.4.2.4), encoded by WP_039856598.1.
- Deoxyinosine + Phosphate ⇌ 2-Deoxy-D-ribose 1-phosphate + Hypoxanthine in the cytosol. Purine-nucleoside phosphorylase (Deoxyinosine) (EC 2.4.2.4), encoded by WP_039856598.1.
- Phosphate + Thymidine ⇌ 2-Deoxy-D-ribose 1-phosphate + Thymine in the cytosol. Thymidine phosphorylase (EC 2.4.2.4), encoded by WP_005207857.1.
- Hypoxanthine + 5-Phospho-alpha-D-ribose 1-diphosphate → IMP + Diphosphate in the cytosol. Hypoxanthine phosphoribosyltransferase (Hypoxanthine) (EC 2.4.2.8), encoded by WP_005202757.1 or WP_005207551.1.
- Inosine + Phosphate ⇌ Hypoxanthine + Alpha-D-Ribose 1-phosphate in the cytosol. Purine-nucleoside phosphorylase (Inosine) (EC 2.4.2.15), encoded by WP_039856598.1.
- Guanosine + Phosphate ⇌ Guanine + Alpha-D-Ribose 1-phosphate in the cytosol. Purine-nucleoside phosphorylase (Guanosine) (EC 2.4.2.15), encoded by WP_039856598.1.
- Guanine + H+ + H2O → Ammonium + Xanthine in the cytosol. Guanine deaminase (EC 3.5.4.3), encoded by WP_005205838.1 or WP_039854230.1.
- H2O + NAD+ + Xanthine → H+ + NADH + Urate in the cytosol. Xanthine dehydrogenase (EC 1.17.1.4), encoded by WP_005201962.1 or WP_005209309.1.
- 5-Phospho-alpha-D-ribose 1-diphosphate + Xanthine → Diphosphate + Xanthosine 5'-phosphate in the cytosol. Xanthine phosphoribosyltransferase (EC 2.4.2.8), encoded by WP_005202757.1.
- Guanine + 5-Phospho-alpha-D-ribose 1-diphosphate → GMP + Diphosphate in the cytosol. Guanine phosphoribosyltransferase (EC 2.4.2.8), encoded by WP_005202757.1.
- ATP + GMP ⇌ ADP + GDP in the cytosol. Guanylate kinase (GMP:ATP) (EC 2.7.4.8), encoded by WP_051993726.1.
- AMP + ATP ⇌ 2 ADP in the cytosol. Adenylate kinase (EC 2.7.4.3), encoded by WP_005208382.1.
- AMP + GTP ⇌ ADP + GDP in the cytosol. Adentylate kinase (GTP) (EC 2.7.4.4), encoded by WP_005208382.1.
- ATP → CAMP + Diphosphate in the cytosol. Adenylate cyclase (EC 4.6.1.1), encoded by WP_005206869.1 or WP_005207020.1 or WP_005208331.1.
- CAMP + H2O → AMP + H+ in the cytosol. 3',5'-cyclic-nucleotide phosphodiesterase (EC 3.1.4.53), encoded by WP_005203197.1 or WP_039856659.1.
- Adenosine + ATP → ADP + AMP + H+ in the cytosol. Adenosine kinase (EC 2.7.1.74), encoded by WP_005209015.1.
- 2 ATP + H+ → P1,P4-Bis(5'-adenosyl) tetraphosphate + Diphosphate in the cytosol. Ap4A synthetase (EC 2.7.7), encoded by WP_005207537.1.
- P1,P4-Bis(5'-adenosyl) tetraphosphate + H2O → 2 ADP + 2 H+ in the cytosol. Ap4A hydrolase (EC 3.6.1.41), encoded by WP_051993851.1.
- ATP + H+ + H2O → ITP + Ammonium in the cytosol. ATP amine hydrolysis (spontaneous) (EC 3.5.4.18), spontaneous (no gene).
- AMP + ITP ⇌ ADP + IDP in the cytosol. Adentylate kinase (ITP), encoded by WP_005208382.1.
- H2O + ITP → H+ + IDP + Phosphate in the cytosol. Nucleoside-triphosphatase (ITP) (EC 3.6.1.5), encoded by WP_005202231.1.
- H2O + ITP → H+ + IMP + Diphosphate in the cytosol. Nucleoside triphosphate pyrophosphorylase (itp) (EC 3.6.1.8), encoded by WP_005207818.1.
- Cytosine + H+ + H2O → Ammonium + Uracil in the cytosol. Cytosine deaminase (EC 3.5.4.1), encoded by WP_005203915.1 or WP_005207179.1 or WP_005207728.1 or WP_039856708.1.
- 5-Phospho-alpha-D-ribose 1-diphosphate + Uracil → Diphosphate + UMP in the cytosol. Uracil phosphoribosyltransferase (EC 2.4.2.9), encoded by WP_005202678.1 or WP_005206779.1 or WP_039856600.1.
- H2O + UMP → Phosphate + Uridine in the cytosol. 5'-nucleotidase (UMP) (EC 3.1.3.5), encoded by WP_005207960.1.
- ATP + Uridine → ADP + H+ + UMP in the cytosol. Uridine kinase  ATPUridine (EC 2.7.1.48), encoded by WP_005205829.1.
- ATP + UMP ⇌ ADP + UDP in the cytosol. UMP kinase (EC 2.7.4.4), encoded by WP_005204968.1 or WP_005206959.1.
- GTP + Uridine → GDP + H+ + UMP in the cytosol. Uridine kinase (GTP:Uridine) (EC 2.7.1.48), encoded by WP_005205829.1.
- Cytidine + H+ + H2O → Ammonium + Uridine in the cytosol. Cytidine deaminase (EC 3.5.4.5), encoded by WP_005207858.1.
- ATP + Cytidine → ADP + CMP + H+ in the cytosol. ATP:cytidine 5'-phosphotransferase (EC 2.7.1.48), encoded by WP_005205829.1.
- Cytidine + GTP → CMP + GDP + H+ in the cytosol. Cytidine kinase (GTP) (EC 2.7.1.48), encoded by WP_005205829.1.
- ATP + CMP ⇌ ADP + CDP in the cytosol. Cytidylate kinase (CMP) (EC 2.7.4.25), encoded by WP_005206959.1.
- ATP + CDP ⇌ ADP + CTP in the cytosol. Nucleoside-diphosphate kinase (ATP:CDP) (EC 2.7.4.6), encoded by WP_039855220.1.
- CTP + H2O → CDP + H+ + Phosphate in the cytosol. Nucleoside-triphosphatase (CTP) (EC 3.6.1.5), encoded by WP_005202231.1.
- CDP + Reduced thioredoxin → DCDP + H2O + Oxidized thioredoxin in the cytosol. Ribonucleoside-diphosphate reductase (CDP) (EC 1.17.4.1), encoded by WP_005203335.1 or WP_005205925.1 or (WP_005206004.1 and WP_005206006.1).
- ATP + DCMP ⇌ ADP + DCDP in the cytosol. Cytidylate kinase (dCMP) (EC 2.7.4.25), encoded by WP_005206959.1.
- ATP + DCDP ⇌ ADP + DCTP in the cytosol. Nucleoside-diphosphate kinase (ATP:dCDP) (EC 2.7.4.6), encoded by WP_039855220.1.
- DCTP + H+ + H2O → DUTP + Ammonium in the cytosol. DCTP deaminase (EC 3.5.4.13), encoded by WP_005201968.1.
- DUTP + H2O → DUMP + H+ + Diphosphate in the cytosol. DUTP diphosphatase (EC 3.6.1.23), encoded by WP_005204032.1 or WP_039854144.1.
- DUMP + H2O → Deoxyuridine + Phosphate in the cytosol. 5'-nucleotidase (dUMP) (EC 3.1.3.89), encoded by WP_005207960.1.
- ATP + Deoxyuridine → ADP + DUMP + H+ in the cytosol. Deoxyuridine kinase (ATP:Deoxyuridine) (EC 2.7.1.21), no gene assigned.
- DUMP + 5,10-Methylenetetrahydrofolate → 7,8-Dihydrofolate + DTMP in the cytosol. Thymidylate synthase (EC 2.1.1.45), encoded by WP_005204498.1 or WP_005204511.1 or WP_039856537.1.
- ATP + DTMP ⇌ ADP + DTDP in the cytosol. DTMP kinase (EC 2.7.4.9), encoded by WP_051994047.1.
- ATP + DTDP ⇌ ADP + DTTP in the cytosol. Nucleoside-diphosphate kinase (ATP:dTDP) (EC 2.7.4.6), encoded by WP_039855220.1.
- DTTP + H2O → DTMP + H+ + Diphosphate in the cytosol. Nucleoside triphosphate pyrophosphorylase (dttp) (EC 3.6.1.19), encoded by WP_005204032.1.
- ATP + DUDP ⇌ ADP + DUTP in the cytosol. Nucleoside-diphosphate kinase (ATP:dUDP) (EC 2.7.4.6), encoded by WP_039855220.1.
- DCTP + H2O → DCMP + H+ + Diphosphate in the cytosol. Nucleoside triphosphate pyrophosphorylase (dctp) (EC 3.6.1.65), encoded by WP_005204032.1 or WP_005207387.1.
- CTP + H2O → CMP + H+ + Diphosphate in the cytosol. Nucleoside triphosphate pyrophosphorylase (ctp) (EC 3.6.1.8), encoded by WP_005204032.1 or WP_005207387.1.
- Deoxyadenosine + H+ + H2O → Deoxyinosine + Ammonium in the cytosol. Deoxyadenosine deaminase (EC 3.5.4.4), encoded by WP_005207154.1.
- 2 GTP → 2 Diphosphate + Cyclic diguanosine monophosphate in the cytosol. Diguanylate cyclase, encoded by WP_005204319.1 or WP_005207267.1 or WP_005208646.1 or WP_005208652.1 or WP_039856941.1 or WP_051993893.1.
- GTP + 2 H2O → GMP + 2 H+ + 2 Phosphate in the cytosol. GTP diphosphohydrolase (EC 3.6.1.5), encoded by WP_005202624.1.
- GTP + H+ + H2O → Ammonium + XTP in the cytosol. GTP amine hydrolysis (spontaneous), spontaneous (no gene).
- H2O + XTP → H+ + Diphosphate + Xanthosine 5'-phosphate in the cytosol. Nucleoside triphosphate pyrophosphorylase (xtp) (EC 3.6.1.66), encoded by WP_005207818.1.
- GTP → 3',5'-Cyclic GMP + Diphosphate in the cytosol. Guanylate cyclase (EC 4.6.1.2), encoded by WP_005206869.1.
- 3',5'-Cyclic GMP + H2O → GMP + H+ in the cytosol. 3',5'-cyclic-nucleotide phosphodiesterase (EC 3.1.4.35), encoded by WP_005203197.1.
- H2O + 5-Phosphoguanylyl(3->5)guanosine → 2 GMP + H+ in the cytosol. Linear diguanylate phosphodiesterase, no gene assigned.
- ATP + GDP ⇌ ADP + GTP in the cytosol. Nucleoside-diphosphate kinase (ATP:GDP) (EC 2.7.4.6), encoded by WP_039855220.1.
- ATP + UDP ⇌ ADP + UTP in the cytosol. Nucleoside-diphosphate kinase (ATP:UDP) (EC 2.7.4.6), encoded by WP_039855220.1.
- H2O + UTP → H+ + Diphosphate + UMP in the cytosol. Nucleoside triphosphate pyrophosphorylase (utp) (EC 3.6.1.8), encoded by WP_005204032.1.
- ATP + H+ + Nicotinate D-ribonucleotide ⇌ Deamino-NAD+ + Diphosphate in the cytosol. Nicotinate-nucleotide adenylyltransferase (EC 2.7.7.18), encoded by WP_005205151.1.
- GTP + H2O → GDP + H+ + Phosphate in the cytosol. Nucleoside-triphosphatase (GTP) (EC 3.6.5.6), encoded by WP_005202231.1.
- GTP + H2O → GMP + H+ + Diphosphate in the cytosol. Nucleoside triphosphate pyrophosphorylase (gtp) (EC 3.6.1.8), encoded by WP_005204032.1.
- ATP + H2O → AMP + H+ + Diphosphate in the cytosol. Nucleoside triphosphate pyrophosphorylase (atp) (EC 3.6.1.8), encoded by WP_005204032.1.
- GTP + H2O → Guanosine + Inorganic triphosphate in the cytosol. Nucleoside triphosphate tripolyhydrolase, encoded by WP_005206491.1.
- ADP + Reduced thioredoxin → DADP + H2O + Oxidized thioredoxin in the cytosol. Ribonucleoside-diphosphate reductase (ADP) (EC 1.17.4.1), encoded by WP_005203335.1 or WP_005205925.1.
- ATP + DAMP ⇌ ADP + DADP in the cytosol. Deoxyadenylate kinase (EC 2.7.4.3), encoded by WP_005205955.1.
- ATP + DADP ⇌ ADP + DATP in the cytosol. Nucleoside-diphosphate kinase (ATP:dADP) (EC 2.7.4.6), encoded by WP_039855220.1.
- DATP + H2O → DAMP + H+ + Diphosphate in the cytosol. Nucleoside triphosphate pyrophosphorylase (datp) (EC 3.6.1.19), encoded by WP_005203743.1 or WP_005204032.1.
- GDP + Reduced thioredoxin → DGDP + H2O + Oxidized thioredoxin in the cytosol. Ribonucleoside-diphosphate reductase (GDP) (EC 1.17.4.1), encoded by WP_005203335.1 or WP_005205925.1 or (WP_005206004.1 and WP_005206006.1).
- ATP + DGMP ⇌ ADP + DGDP in the cytosol. Deoxyguanylate kinase (dGMP:ATP) (EC 2.7.4.8), encoded by WP_051993726.1.
- ATP + DGDP ⇌ ADP + DGTP in the cytosol. Nucleoside-diphosphate kinase (ATP:dGDP) (EC 2.7.4.6), encoded by WP_039855220.1.
- DGTP + H2O → DGMP + H+ + Diphosphate in the cytosol. Nucleoside triphosphate pyrophosphorylase (dgtp) (EC 3.6.1.19), encoded by WP_005204032.1.
- DGTP + H2O → Deoxyguanosine + Inorganic triphosphate in the cytosol. Nucleoside triphosphate tripolyhydrolase (EC 3.1.5.1), encoded by WP_005206491.1.
- Reduced thioredoxin + UDP → DUDP + H2O + Oxidized thioredoxin in the cytosol. Ribonucleoside-diphosphate reductase (UDP) (EC 1.17.4.1), encoded by WP_005203335.1 or WP_005205925.1.